C21-steroid hormone metabolism in Eolophus roseicapilla

Class: Lipid metabolism. Proteins placed by automatic annotation (unreviewed entries).

Member: cholesterol monooxygenase (side-chain-cleaving) (EC 1.14.15.6). Genes: Cyp11a1_1 (EOLROS_R14907, A0A851XM45), Cyp11a1_0 (EOLROS_R08936, A0A851XZU3)
  6 reduced [adrenodoxin] + cholesterol + 3 O2 + 6 H(+) = 4-methylpentanal + pregnenolone + 6 oxidized [adrenodoxin] + 4 H2O [RHEA:35739]
